Organism: Flavobacterium subsaxonicum WB 4.1-42 = DSM 21790. Proteins placed by automatic annotation (unreviewed entries).

Sub-pathway: FMN from riboflavin (ATP route)
Step 1 of 1: riboflavin kinase (EC 2.7.1.26); FAD synthase (EC 2.7.7.2). Genes: Q766_20745 (A0A0A2MRN9)
  riboflavin + ATP = FMN + ADP + H(+) [RHEA:14357]
  FMN + ATP + H(+) = FAD + diphosphate [RHEA:17237]

Pathway: FMN biosynthesis (cofactor biosynthesis) in Flavobacterium subsaxonicum WB 4.1-42 = DSM 21790.
